# Bacterial secretion system - Orbus wheelerorum
KEGG pathway owh03070
Organism: Orbus wheelerorum (Prokaryotes > Bacteria > other Gammaproteobacteria > Orbus)
Derived from the reference map by orthology, which does not show that the pathway is active here.
Class: Environmental Information Processing > Membrane transport

Gram-negative bacteria secrete a wide range of proteins whose functions include biogenesis of organelles, such as pilli and flagella, nutrient acquisition, virulence, and efflux of drugs and other toxins. Six distinct secretion systems have been shown to mediate protein export through the inner and outer membranes of Gram-negative bacteria. These pathways are highly conserved throughout the Gram-negative bacterial species. In Gram-positive bacteria, secreted proteins are commonly translocated across the single membrane by the Sec pathway or the two-arginine (Tat) pathway.

Genes
* tolC (RHO14_04550): (GenBank) outer membrane channel protein TolC [K12340]
* RHO14_02990: prepilin peptidase [K02464; EC 3.4.23.43, 2.1.1.-]
* secD (RHO14_01280): (GenBank) protein translocase subunit SecD [K03072]
* secF (RHO14_01285): (GenBank) protein translocase subunit SecF [K03074]
* secE (RHO14_12335): (GenBank) preprotein translocase subunit SecE [K03073]
* secY (RHO14_12585): (GenBank) preprotein translocase subunit SecY [K03076]
* yajC (RHO14_01275): (GenBank) preprotein translocase subunit YajC [K03210]
* yidC (RHO14_03075): (GenBank) membrane protein insertase YidC [K03217]
* secA (RHO14_11880): (GenBank) preprotein translocase subunit SecA [K03070; EC 7.4.2.8]
* ftsY (RHO14_00395): (GenBank) signal recognition particle-docking protein FtsY [K03110]
* secB (RHO14_00190): (GenBank) protein-export chaperone SecB [K03071]
* ffh (RHO14_11975): (GenBank) signal recognition particle protein [K03106; EC 3.6.5.4]
* tatA (RHO14_10525): (GenBank) twin-arginine translocase TatA/TatE family subunit [K03116]
* tatB (RHO14_10520): (GenBank) Sec-independent protein translocase protein TatB [K03117]
* tatC (RHO14_10515): (GenBank) twin-arginine translocase subunit TatC [K03118]
* vgrG (RHO14_03095): (GenBank) type VI secretion system tip protein VgrG [K11904]
* vgrG (RHO14_04275): (GenBank) type VI secretion system tip protein VgrG [K11904]
* vgrG (RHO14_05450): (GenBank) type VI secretion system tip protein VgrG [K11904]
* vgrG (RHO14_05990): (GenBank) type VI secretion system tip protein VgrG [K11904]
* vgrG (RHO14_06365): (GenBank) type VI secretion system tip protein VgrG [K11904]
* vgrG (RHO14_07420): (GenBank) type VI secretion system tip protein VgrG [K11904]
* vgrG (RHO14_09645): (GenBank) type VI secretion system tip protein VgrG [K11904]
* vgrG (RHO14_12095): (GenBank) type VI secretion system tip protein VgrG [K11904]
* vgrG (RHO14_12790): (GenBank) type VI secretion system tip protein VgrG [K11904]
* RHO14_12105: Hcp family type VI secretion system effector [K11903]
* tssJ (RHO14_11995): (GenBank) type VI secretion system lipoprotein TssJ [K11906]
* RHO14_12015: ImcF-related family protein [K11891]
* tssL (RHO14_12115): (GenBank) type VI secretion system protein TssL, short form [K11892]
* tssH (RHO14_12100): (GenBank) type VI secretion system ATPase TssH [K11907]
* RHO14_01460: vWA domain-containing protein [K11912; EC 2.7.11.1]
